Cobalamine/B12 biosynthesis in Rhodospirillum rubrum ATCC 11170

Genome GCF_000013085.1 (Alphaproteobacteria); 21 of 24 orthologous groups present.

- CysG, Uroporphyrinogen-III C-methyltransferase (COG0007; EC 2.1.1.107): RRU_RS10025 (WP_011389686.1, 499 aa), RRU_RS17385 (WP_011391109.1, 291 aa)
  uroporphyrinogen III + 2 S-adenosyl-L-methionine = precorrin-2 + 2 S-adenosyl-L-homocysteine + H(+)
- CobF, Precorrin-2 methylase (COG2243; EC 2.1.1.130): RRU_RS15340 (WP_011390718.1, 257 aa), RRU_RS15440 (WP_011390738.1, 244 aa)
  precorrin-2 + S-adenosyl-L-methionine = precorrin-3A + S-adenosyl-L-homocysteine + H(+)
- CobJ, Precorrin-3B methylase (COG1010; EC 2.1.1.131): RRU_RS15435 (WP_014626487.1, 261 aa)
  precorrin-3B + S-adenosyl-L-methionine = precorrin-4 + S-adenosyl-L-homocysteine + 3 H(+)
- CobM, Precorrin-4 methylase (COG2875; EC 2.1.1.133;EC 2.1.1.271): RRU_RS17495 (WP_011391131.1, 253 aa)
  precorrin-4 + S-adenosyl-L-methionine = precorrin-5 + S-adenosyl-L-homocysteine; Co-precorrin-4 + S-adenosyl-L-methionine = Co-precorrin-5A + S-adenosyl-L-homocysteine + H(+)
- CobK, Precorrin-6x reductase (COG2099; EC 1.3.1.54): RRU_RS15430 (WP_011390736.1, 251 aa)
  precorrin-6B + NADP(+) = precorrin-6A + NADPH + 2 H(+)
- CobL, Precorrin-6B methylase 1 (COG2241; EC 2.1.1.132): RRU_RS15450 (WP_011390740.1, 408 aa)
  precorrin-6B + 2 S-adenosyl-L-methionine = precorrin-8X + 2 S-adenosyl-L-homocysteine + CO2 + 3 H(+)
- CobL, Precorrin-6B methylase 2 (COG2242; EC 2.1.1.132): RRU_RS15450 (WP_011390740.1, 408 aa)
  precorrin-6B + 2 S-adenosyl-L-methionine = precorrin-8X + 2 S-adenosyl-L-homocysteine + CO2 + 3 H(+)
- CobH, Precorrin-8X methylmutase CbiC/CobH (COG2082; EC 5.4.99.61): RRU_RS15445 (WP_011390739.1, 208 aa)
  precorrin-8X + 3 H(+) = hydrogenobyrinate
- CobB, Cobyrinic acid a,c-diamide synthase (COG1797; EC 6.3.5.9;EC6.3.5.11): RRU_RS17370 (WP_011391106.1, 460 aa)
  hydrogenobyrinate + 2 L-glutamine + 2 ATP + 2 H2O = hydrogenobyrinate a,c-diamide + 2 L-glutamate + 2 ADP + 2 phosphate + 2 H(+); cob(II)yrinate + 2 L-glutamine + 2 ATP + 2 H2O = cob(II)yrinate a,c diamide + 2 L-glutamate + 2 ADP + 2 phosphate + 2 H(+)
- CobN, Cobalamin biosynthesis protein CobN, Mg-chelatase (COG1429; EC 6.6.1.2): RRU_RS03240 (WP_011388379.1, 1242 aa), RRU_RS17405 (WP_011391113.1, 1240 aa)
  hydrogenobyrinate a,c-diamide + Co(2+) + ATP + H2O = cob(II)yrinate a,c diamide + ADP + phosphate + 5 H(+)
- CobT2, Cobalamin biosynthesis cobaltochelatase CobT subunit (COG4547; EC 6.6.1.2): RRU_RS01095 (WP_011387960.1, 633 aa)
  hydrogenobyrinate a,c-diamide + Co(2+) + ATP + H2O = cob(II)yrinate a,c diamide + ADP + phosphate + 5 H(+)
- BtuR, ATP:corrinoid adenosyltransferase (COG2109; EC 2.5.1.17): RRU_RS17410 (WP_011391114.1, 215 aa)
  (1) 2 cob(II)alamin + reduced [electron-transfer flavoprotein] + 2 ATP = 2 adenosylcob(III)alamin + 2 triphosphate + oxidized [electron-transfer flavoprotein] + 3 H(+). (2) 2 cob(II)yrinate a,c diamide + reduced [electron-transfer flavoprotein] + 2 ATP = 2 adenosylcob(III)yrinate a,c-diamide + 2 triphosphate + oxidized [electron-transfer flavoprotein] + 3 H(+)
- PduO, Cob(II)alamin adenosyltransferase (COG2096; EC 2.5.1.17): RRU_RS15885 (WP_011390824.1, 231 aa)
  (1) 2 cob(II)alamin + reduced [electron-transfer flavoprotein] + 2 ATP = 2 adenosylcob(III)alamin + 2 triphosphate + oxidized [electron-transfer flavoprotein] + 3 H(+). (2) 2 cob(II)yrinate a,c diamide + reduced [electron-transfer flavoprotein] + 2 ATP = 2 adenosylcob(III)yrinate a,c-diamide + 2 triphosphate + oxidized [electron-transfer flavoprotein] + 3 H(+)
- CobQ, Cobyric acid synthase (COG1492; EC 6.3.5.10): RRU_RS17480 (WP_193384995.1, 481 aa), RRU_RS18335 (WP_011391296.1, 516 aa), RRU_RS18340 (WP_011391297.1, 513 aa)
  adenosylcob(III)yrinate a,c-diamide + 4 L-glutamine + 4 ATP + 4 H2O = adenosylcob(III)yrate + 4 L-glutamate + 4 ADP + 4 phosphate + 4 H(+)
- CbiB, Cobalamin biosynthesis protein CobD/CbiB (COG1270; EC 6.3.1.10): RRU_RS17485 (WP_011391129.1, 336 aa)
  (1) (R)-1-aminopropan-2-yl phosphate + adenosylcob(III)yrate + ATP = adenosylcob(III)inamide phosphate + ADP + phosphate + H(+). (2) (R)-1-aminopropan-2-ol + adenosylcob(III)yrate + ATP = adenosylcob(III)inamide + ADP + phosphate + H(+)
- CobU, Adenosyl cobinamide kinase/adenosyl cobinamide phosphate guanylyltransferase (COG2087; EC 2.7.7.62;EC 2.7.1.156): RRU_RS03485 (WP_011388428.1, 190 aa)
  adenosylcob(III)inamide phosphate + GTP + H(+) = adenosylcob(III)inamide-GDP + diphosphate; (1) adenosylcob(III)inamide + GTP = adenosylcob(III)inamide phosphate + GDP + H(+). (2) adenosylcob(III)inamide + ATP = adenosylcob(III)inamide phosphate + ADP + H(+)
- CobS, Cobalamin synthase CobS (adenosylcobinamide-GDP ribazoletransferase) (COG0368; EC 2.7.8.26): RRU_RS03475 (WP_011388426.1, 261 aa)
  (1) alpha-ribazole + adenosylcob(III)inamide-GDP = adenosylcob(III)alamin + GMP + H(+). (2) alpha-ribazole 5'-phosphate + adenosylcob(III)inamide-GDP = adenosylcob(III)alamin 5'-phosphate + GMP + H(+)
- CbiG, Cobalt-precorrin 5A hydrolase (COG2073; EC 3.7.1.12): RRU_RS17490 (WP_011391130.1, 464 aa)
  Co-precorrin-5A + H2O = Co-precorrin-5B + acetaldehyde + H(+)
- CbiD, Cobalt-precorrin-5B methyltransferase (COG1903; EC 2.1.1.195): RRU_RS15470 (WP_011390744.1, 357 aa)
  Co-precorrin-5B + S-adenosyl-L-methionine = Co-precorrin-6A + S-adenosyl-L-homocysteine
- CobT, NaMN:DMB phosphoribosyltransferase (COG2038; EC 2.4.2.21): RRU_RS03470 (WP_011388425.1, 335 aa)
  5,6-dimethylbenzimidazole + nicotinate beta-D-ribonucleotide = alpha-ribazole 5'-phosphate + nicotinate + H(+)
- CbiZ, Adenosylcobinamide hydrolase (COG1865; EC 3.5.1.90): RRU_RS02585 (WP_014625952.1, 226 aa)
  adenosylcob(III)inamide + H2O = (R)-1-aminopropan-2-ol + adenosylcob(III)yrate
Not found in this genome: CobY (COG2266), CbiK (COG4822), SirB (COG2138)
